MapMan bin: Coenzyme metabolism > iron-sulfur cluster assembly machineries > cytosolic CIA system > transfer phase > CIA2/AE7 component
Species: Cyanidioschyzon merolae
Database: MapMan bin assignment (Mercator4 X4, Ensembl Plants 39)
Identifier: 7.11.3.2.2
Parent bin: Coenzyme metabolism > iron-sulfur cluster assembly machineries > cytosolic CIA system > transfer phase

Genes assigned to this bin (1):
- CYME_CML160C (hypothetical protein)
